# PGSC0003DMG400008908 targets

Organism: Solanum tuberosum
Source: PlantRegMap
Method: promoter motif matches that lie in conserved elements or pass the FunTFBS conservation filter

Targets with a functional binding site (FunTFBS) (52):
PGSC0003DMG400001634, PGSC0003DMG400001773, PGSC0003DMG400002500, PGSC0003DMG400003248, PGSC0003DMG400004759, PGSC0003DMG400005257, PGSC0003DMG400006294, PGSC0003DMG400006907, PGSC0003DMG400007158, PGSC0003DMG400008572, PGSC0003DMG400008908, PGSC0003DMG400009072, PGSC0003DMG400009112, PGSC0003DMG400009375, PGSC0003DMG400009478, PGSC0003DMG400009864, PGSC0003DMG400009903, PGSC0003DMG400010003, PGSC0003DMG400011249, PGSC0003DMG400012270, PGSC0003DMG400012298, PGSC0003DMG400013001, PGSC0003DMG400013247, PGSC0003DMG400017899, PGSC0003DMG400018820,
PGSC0003DMG400018991, PGSC0003DMG400019264, PGSC0003DMG400020230, PGSC0003DMG400021286, PGSC0003DMG400021751, PGSC0003DMG400022190, PGSC0003DMG400022234, PGSC0003DMG400022281, PGSC0003DMG400023429, PGSC0003DMG400023458, PGSC0003DMG400024505, PGSC0003DMG400026441, PGSC0003DMG400026934, PGSC0003DMG400027429, PGSC0003DMG400028099, PGSC0003DMG400029392, PGSC0003DMG400029622, PGSC0003DMG400030307, PGSC0003DMG400033073, PGSC0003DMG400034858, PGSC0003DMG400046514, PGSC0003DMG401009389, PGSC0003DMG401027032, PGSC0003DMG402000056, PGSC0003DMG402006315,
PGSC0003DMG402013295, RBCS

Targets with a motif in a conserved element (85):
PGSC0003DMG400027505 PGSC0003DMG400028193 PGSC0003DMG400009983 PGSC0003DMG400020180 PGSC0003DMG400017049 PGSC0003DMG400015298 PGSC0003DMG400031240 PGSC0003DMG400024070 PGSC0003DMG400010028 PGSC0003DMG402017622 PGSC0003DMG400016219 PGSC0003DMG400009876 PGSC0003DMG400016921 PGSC0003DMG400024892 PGSC0003DMG400006129 PGSC0003DMG400030391 PGSC0003DMG400031800 PGSC0003DMG400003789 PGSC0003DMG400046144 PGSC0003DMG400016283 PGSC0003DMG400004673 PGSC0003DMG400005697 PGSC0003DMG400017351 PGSC0003DMG402002721 PGSC0003DMG403006826
PGSC0003DMG400022414 PGSC0003DMG400005572 PGSC0003DMG400025148 PGSC0003DMG401022702 PGSC0003DMG400046579 PGSC0003DMG400026274 PGSC0003DMG400023891 PGSC0003DMG400010806 PGSC0003DMG400001358 PGSC0003DMG400001713 PGSC0003DMG400012141 PGSC0003DMG400015364 PGSC0003DMG400000827 PGSC0003DMG400026189 PGSC0003DMG400004789 PGSC0003DMG401016434 PGSC0003DMG400013198 PGSC0003DMG400015840 PGSC0003DMG400027405 PGSC0003DMG400002614 PGSC0003DMG400000540 PGSC0003DMG400021528 PGSC0003DMG400019196 PGSC0003DMG402026315 PGSC0003DMG400005901
PGSC0003DMG400004800 PGSC0003DMG400025461 PGSC0003DMG400021859 PGSC0003DMG400031778 PGSC0003DMG400001453 PGSC0003DMG400021197 PGSC0003DMG400001655 PGSC0003DMG401026117 PGSC0003DMG401031251 PGSC0003DMG401029567 PGSC0003DMG400013558 PGSC0003DMG400025143 PGSC0003DMG401026018 PGSC0003DMG400028411 PGSC0003DMG400016533 PGSC0003DMG400018674 PGSC0003DMG400028508 PGSC0003DMG400023953 PGSC0003DMG400027764 PGSC0003DMG400027686 PGSC0003DMG400001433 PGSC0003DMG402026117 PGSC0003DMG400000733 PGSC0003DMG400014626 PGSC0003DMG400034328
PGSC0003DMG400011978 PGSC0003DMG400009487 PGSC0003DMG400001320 PGSC0003DMG400024890 PGSC0003DMG400030993 PGSC0003DMG400018371 PGSC0003DMG400027666 PGSC0003DMG400029675 PGSC0003DMG400000503 PGSC0003DMG400030734
